Organism: Photobacterium damselae subsp. damselae CIP 102761. Proteins placed by automatic annotation (unreviewed entries).

Sub-pathway: prephenate from chorismate
Step 1 of 1: chorismate mutase (EC 5.4.99.5); prephenate dehydrogenase (EC 1.3.1.12). Genes: VDA_001319 (D0YW14)
  chorismate = prephenate [RHEA:13897]
  prephenate + NAD(+) = 3-(4-hydroxyphenyl)pyruvate + CO2 + NADH [RHEA:13869]
Step 1 of 1: chorismate mutase (EC 5.4.99.5); prephenate dehydratase (EC 4.2.1.51). Genes: VDA_001320 (D0YW15)
  chorismate = prephenate [RHEA:13897]
  prephenate + H(+) = 3-phenylpyruvate + CO2 + H2O [RHEA:21648]

Pathway: prephenate biosynthesis (metabolic intermediate biosynthesis) in Photobacterium damselae subsp. damselae CIP 102761.
